A KEGG organism pathway
Organism: Synechococcus sp. CB0101 (Prokaryotes > Bacteria > Cyanobacteriota > Synechococcus)
Derived from the reference map by orthology, which does not show that the pathway is active here.

## Reactions
  L-Alanine <=> D-Alanine (R00401, EC 5.1.1.1). Catalysed by alanine racemase: CB0101_10815.
  D-Alanine => D-Alanyl-D-alanine. ATP + 2 D-Alanine <=> ADP + Orthophosphate + D-Alanyl-D-alanine (R01150, EC 6.3.2.4). Catalysed by D-alanine-D-alanine ligase: CB0101_13670.
  D-Glutamine => D-Glutamate. D-Glutamine + H2O <=> D-Glutamate + Ammonia (R01579, EC 3.5.1.2). Catalysed by phosphoribosylformylglycinamidine synthase subunit PurQ / glutaminase: purQ (CB0101_03090).
  D-Glutamate => UDP-N-acetylmuramoyl-L-alanyl-D-glutamate. ATP + UDP-N-acetylmuramoyl-L-alanine + D-Glutamate <=> ADP + Orthophosphate + UDP-N-acetylmuramoyl-L-alanyl-D-glutamate (R02783, EC 6.3.2.9). Catalysed by UDP-N-acetylmuramoylalanine--D-glutamate ligase: CB0101_06625.
  D-Glutamate => N-Acetyl-D-glutamate. D-Glutamate + Acetyl-CoA <=> N-Acetyl-D-glutamate + CoA (R13096, EC 2.3.1.-). Catalysed by D-glutamate N-acetyltransferase: CB0101_13655.
  N-Acetyl-D-glutamate <=> N-Acetyl-L-glutamate (R13097, EC 5.1.1.25). Catalysed by L-Ala-D/L-Glu epimerase / N-acetyl-D-glutamate racemase: CB0101_13660.
  L-Glutamate <=> D-Glutamate (R00260, EC 5.1.1.3). Catalysed by glutamate racemase: murI (CB0101_03635).
  LL-2,6-Diaminoheptanedioate <=> meso-2,6-Diaminoheptanedioate (R02735, EC 5.1.1.7). Catalysed by diaminopimelate epimerase: CB0101_02715.
  meso-2,6-Diaminoheptanedioate => L-Lysine. meso-2,6-Diaminoheptanedioate <=> L-Lysine + CO2 (R00451, EC 4.1.1.20). Catalysed by diaminopimelate decarboxylase: lysA (CB0101_12670).

Name of this pathway: D-Amino acid metabolism - Synechococcus sp. CB0101
KEGG pathway sync00470
Class: Metabolism > Metabolism of other amino acids
